A KEGG organism pathway
Organism: Thermococcus barossii (Prokaryotes > Archaea > Methanobacteriota > Thermococcus)
Projected from a reference pathway through KEGG orthologs, so not all of it need apply to this organism.

Genes:
* A3L01_01260: 30S ribosomal protein S2 [K02967]
* A3L01_01060: 30S ribosomal protein S3 [K02982]
* A3L01_01205: 30S ribosomal protein S4 [K02986]
* A3L01_01135: 30S ribosomal protein S5 [K02988]
* A3L01_01930: 30S ribosomal protein S7 [K02992]
* A3L01_01110: 30S ribosomal protein S8 [K02994]
* A3L01_01235: 30S ribosomal protein S9 [K02996]
* rps10p (A3L01_04555): 30S ribosomal protein S10 [K02946]
* A3L01_01210: 30S ribosomal protein S11 [K02948]
* A3L01_01935: 30S ribosomal protein S12 [K02950]
* A3L01_01200: 30S ribosomal protein S13 [K02952]
* rps14P (A3L01_01105): 30S ribosomal protein S14 [K02954]
* A3L01_03330: 30S ribosomal protein S15 [K02956]
* A3L01_01080: 30S ribosomal protein S17 [K02961]
* rps19p (A3L01_01050): 30S ribosomal protein S19 [K02965]
* A3L01_03345: 30S ribosomal protein S3Ae [K02984]
* A3L01_01095: 30S ribosomal protein S4e [K02987]
* A3L01_00465: 30S ribosomal protein S6 [K02991]
* A3L01_02475: 30S ribosomal protein S8e [K02995]
* A3L01_06775: 30S ribosomal protein S17e [K02962]
* A3L01_06270: 30S ribosomal protein S19 [K02966]
* A3L01_00230: 30S ribosomal protein S24 [K02974]
* rps27e (A3L01_01855): 30S ribosomal protein S27 [K02978]
* A3L01_00225: 30S ribosomal protein S27 [K02977]
* A3L01_05465: 30S ribosomal protein S28 [K02979]
* A3L01_02170: 50S ribosomal protein L1 [K02863]
* rpl2p (A3L01_01045): 50S ribosomal protein L2 [K02886]
* A3L01_01030: 50S ribosomal protein L3 [K02906]
* A3L01_01100: 50S ribosomal protein L5 [K02931]
* A3L01_01115: 50S ribosomal protein L6 [K02933]
* rplP0 (A3L01_02165): acidic ribosomal protein P0 [K02864]
* A3L01_02175: 50S ribosomal protein L11 [K02867]
* rpl12p (A3L01_02160): 50S ribosomal protein P1 [K02869]
* A3L01_01230: 50S ribosomal protein L13 [K02871]
* A3L01_01085: 50S ribosomal protein L14 [K02874]
* A3L01_01145: 50S ribosomal protein L15 [K02876]
* A3L01_01130: 50S ribosomal protein L18 [K02881]
* A3L01_01055: 50S ribosomal protein L22 [K02890]
* A3L01_01040: 50S ribosomal protein L23 [K02892]
* rpl24p (A3L01_01090): 50S ribosomal protein L24 [K02895]
* A3L01_01065: 50S ribosomal protein L29 [K02904]
* rpl30p (A3L01_01140): 50S ribosomal protein L30 [K02907]
* rpl4lp (A3L01_01035): 50S ribosomal protein L4 [K02930]
* rpl7ae (A3L01_05470): 50S ribosomal protein L7Ae [K02936]
* A3L01_00995: 50S ribosomal protein L16 [K02866]
* A3L01_01175: 50S ribosomal protein L14e [K02875]
* A3L01_01455: 50S ribosomal protein L15e [K02877]
* A3L01_01225: 50S ribosomal protein L18e [K02883]
* A3L01_01125: 50S ribosomal protein L19 [K02885]
* A3L01_02725: 50S ribosomal protein L21 [K02889]
* A3L01_05460: 50S ribosomal protein L24 [K02896]
* A3L01_01945: 50S ribosomal protein L30 [K02908]
* A3L01_06300: 50S ribosomal protein L31 [K02910]
* rpl32e (A3L01_01120): 50S ribosomal protein L32 [K02912]
* rpl34e (A3L01_01165): 50S ribosomal protein L34 [K02915]
* A3L01_04000: 50S ribosomal protein L35 [K02917]
* rpl37e (A3L01_03970): 50S ribosomal protein L37 [K02922]
* rpl37ae (A3L01_03000): 50S ribosomal protein L37Ae [K02921]
* rpl39e (A3L01_06305): 50S ribosomal protein L39 [K02924]
* A3L01_01270: 50S ribosomal protein L40 [K02927]
* A3L01_00335: LSU ribosomal protein L41E [K02928]
* A3L01_01860: 50S ribosomal protein L44 [K02929]
* A3L01_06290: 50S ribosomal protein L18a [K02944]
* A3L01_07730: 16S ribosomal RNA [K01977]
* A3L01_07720: 23S ribosomal RNA [K01980]
* rrf (A3L01_00530): 5S ribosomal RNA [K01985]
* rrf (A3L01_06540): 5S ribosomal RNA [K01985]

The pathway described above: Ribosome - Thermococcus barossii
KEGG pathway tbs03010
Class: Genetic Information Processing > Translation
